AMP biosynthesis via salvage pathway in Desulfosporosinus meridiei DSM 13257

Class: Purine metabolism. Proteins placed by automatic annotation (unreviewed entries).

Sub-pathway: AMP from ADP
Step 1 of 1: adenylate kinase (EC 2.7.4.3). Genes: adk (Desmer_0267, J7IQ96)
  AMP + ATP = 2 ADP [RHEA:12973]

Sub-pathway: AMP from adenine
Step 1 of 1: adenine phosphoribosyltransferase (EC 2.4.2.7). Genes: apt (Desmer_0945, J7IS05)
  AMP + diphosphate = 5-phospho-alpha-D-ribose 1-diphosphate + adenine [RHEA:16609]
